A KEGG organism pathway
Organism: Pedobacter gandavensis (Prokaryotes > Bacteria > Bacteroidota > Pedobacter)
The steps and any description are KEGG's general ones. This genome's genes are matched to them by orthology.

## Reactions
  Succinate + Quinone => Fumarate + Hydroquinone. Quinone + Succinate <=> Hydroquinone + Fumarate (R02164, EC 1.3.5.1). Catalysed by succinate dehydrogenase flavoprotein subunit: QG516_09890, QG516_16085; succinate dehydrogenase iron-sulfur subunit: QG516_09885, QG516_16090; succinate dehydrogenase cytochrome b subunit: QG516_09895, QG516_16080.
  Ubiquinone + NADH + H+ => Ubiquinol + NAD+. Ubiquinone + NADH + H+ + 4 H+ <=> Ubiquinol + NAD+ + 4 H+ (R11945, EC 7.1.1.2). Catalysed by NADH-quinone oxidoreductase subunit A: QG516_13700; NADH-quinone oxidoreductase subunit B: QG516_13695; NADH-quinone oxidoreductase subunit C: QG516_13690; NADH-quinone oxidoreductase subunit D: QG516_13685; NADH-quinone oxidoreductase subunit E: QG516_13680; NADH-quinone oxidoreductase subunit F: nuoF (QG516_13675); NADH-quinone oxidoreductase subunit G: QG516_13670; NADH-quinone oxidoreductase subunit H: nuoH (QG516_13665); NADH-quinone oxidoreductase subunit I: QG516_13660; NADH-quinone oxidoreductase subunit J: QG516_13655; NADH-quinone oxidoreductase subunit K: nuoK (QG516_13650); NADH-quinone oxidoreductase subunit L: nuoL (QG516_13645); NADH-quinone oxidoreductase subunit M: QG516_13640; NADH-quinone oxidoreductase subunit N: QG516_13635.

## Other genes on the map
  QG516_20180: NAD(P)/FAD-dependent oxidoreductase [K03885; EC 1.6.5.9]
  cyoE (QG516_16540): heme o synthase [K02257; EC 2.5.1.141]
  QG516_16555: cytochrome C oxidase subunit IV family protein [K02277; EC 7.1.1.9]
  QG516_16545: cytochrome c oxidase subunit 3 [K02276; EC 7.1.1.9]
  QG516_16550: cytochrome c oxidase subunit 3 [K02276; EC 7.1.1.9]
  QG516_16530: cbb3-type cytochrome c oxidase subunit I [K02274; EC 7.1.1.9]
  QG516_16525: cytochrome c oxidase subunit II [K02275; EC 7.1.1.9]
  QG516_15455: COX15/CtaA family protein [K02259; EC 1.17.99.9]
  QG516_16535: COX15/CtaA family protein [K02259; EC 1.17.99.9]
  QG516_24545: cbb3-type cytochrome c oxidase subunit I [K00404; EC 7.1.1.9]
  QG516_24550: cbb3-type cytochrome c oxidase subunit II [K00405]
  ccoN (QG516_23590): cytochrome-c oxidase, cbb3-type subunit I [K15862; EC 7.1.1.9]
  QG516_23585: cbb3-type cytochrome c oxidase N-terminal domain-containing protein [K00406]
  QG516_20005: cytochrome ubiquinol oxidase subunit I [K00425; EC 7.1.1.7]
  QG516_20010: cytochrome d ubiquinol oxidase subunit II [K00426; EC 7.1.1.7]
  QG516_11950: c-type cytochrome [K08738]
  atpA (QG516_16775): F0F1 ATP synthase subunit alpha [K02111; EC 7.1.2.2, 7.2.2.1]
  atpD (QG516_10470): F0F1 ATP synthase subunit beta [K02112; EC 7.1.2.2, 7.2.2.1]
  atpG (QG516_16780): ATP synthase F1 subunit gamma [K02115]
  atpH (QG516_16770): ATP synthase F1 subunit delta [K02113]
  atpC (QG516_10475): ATP synthase F1 subunit epsilon [K02114]
  atpB (QG516_16755): F0F1 ATP synthase subunit A [K02108]
  QG516_16765: F0F1 ATP synthase subunit B [K02109]
  atpE (QG516_16760): ATP synthase F0 subunit C [K02110]
  QG516_03385: inorganic diphosphatase [K01507; EC 3.6.1.1]
  QG516_13625: inorganic diphosphatase [K01507; EC 3.6.1.1]
  ppk1 (QG516_22700): polyphosphate kinase 1 [K00937; EC 2.7.4.1]
  ppk1 (QG516_23610): polyphosphate kinase 1 [K00937; EC 2.7.4.1]

## Compounds on the reference map, across all species
H2O; ATP; NAD+; NADH; Oxygen; ADP; Orthophosphate; Diphosphate; Succinate; H+; Fumarate; Triphosphate

Name of this pathway: Oxidative phosphorylation - Pedobacter gandavensis
KEGG pathway pgj00190
Class: Metabolism > Energy metabolism

## Modules complete in this genome
  NADH:quinone oxidoreductase, prokaryotes (M00144)
  Cytochrome c oxidase, prokaryotes (M00155)
  F-type ATPase, prokaryotes and chloroplasts (M00157)
